Organism: Trichlorobacter thiogenes. Proteins placed by automatic annotation (unreviewed entries).

Sub-pathway: sulfite from sulfate
Step 1 of 3: sulfate adenylyltransferase (EC 2.7.7.4). Genes: cysD (SAMN02745119_02404, A0A1T4QH18)
  sulfate + ATP + H(+) = adenosine 5'-phosphosulfate + diphosphate [RHEA:18133]
Step 1 of 3: sulfate adenylyltransferase (EC 2.7.7.4); adenylyl-sulfate kinase (EC 2.7.1.25). Genes: cysC (SAMN02745119_02403, A0A1T4QH76)
  sulfate + ATP + H(+) = adenosine 5'-phosphosulfate + diphosphate [RHEA:18133]
  adenosine 5'-phosphosulfate + ATP = 3'-phosphoadenylyl sulfate + ADP + H(+) [RHEA:24152]

Pathway: hydrogen sulfide biosynthesis (sulfur metabolism) in Trichlorobacter thiogenes.
